Isoleucine, leucine, valine biosynthesis in Breznakiella homolactica RmG30

Genome GCF_016616095.2 (Spirochaetota); 9 of 11 orthologous groups present.

- IlvB, Acetolactate synthase large subunit (COG0028; EC 2.2.1.6): JFL75_RS05350 (WP_215625656.1, 577 aa), JFL75_RS08195 (WP_215626196.1, 557 aa), JFL75_RS09250 (WP_215626397.1, 581 aa), JFL75_RS12035 (WP_215626930.1, 365 aa), JFL75_RS16845 (WP_215627836.1, 569 aa)
- IlvH, Acetolactate synthase small subunit (COG0440; EC 2.2.1.6): JFL75_RS09280 (WP_215626403.1, 171 aa)
- IlvC, Ketol-acid reductoisomerase (COG0059; EC 1.1.1.86): JFL75_RS09275 (WP_215626402.1, 333 aa)
- IlvD, Dihydroxyacid dehydratase (COG0129; EC 4.2.1.9): JFL75_RS05785 (WP_215625741.1, 562 aa), JFL75_RS09255 (WP_215626398.1, 553 aa)
- LeuA, Isopropylmalate synthase (COG0119; EC 2.3.3.13): JFL75_RS09265 (WP_215626400.1, 567 aa), JFL75_RS09270 (WP_215626401.1, 520 aa), JFL75_RS19005 (WP_215628247.1, 336 aa)
- LeuC, 3-isopropylmalate dehydratase large subunit (COG0065; EC 4.2.1.33): JFL75_RS11200 (WP_215626777.1, 430 aa)
- LeuD, 3-isopropylmalate dehydratase small subunit (COG0066; EC 4.2.1.33): JFL75_RS11205 (WP_215626778.1, 174 aa)
- IlvE, Branched-chain amino acid aminotransferase (COG0115; EC 2.6.1.42): JFL75_RS08620 (WP_215626279.1, 361 aa)
- AspB, Alanine aminotransferase (COG0436; EC 2.6.1.2): JFL75_RS03510 (WP_215625317.1, 398 aa), JFL75_RS08530 (WP_215626261.1, 430 aa), JFL75_RS09135 (WP_215626376.1, 448 aa), JFL75_RS18230 (WP_215628101.1, 401 aa)
Not found in this genome: IlvA (COG1171), TyrB (COG1448)
